Organism: Baudoinia panamericana UAMH 10762. Proteins placed by automatic annotation (unreviewed entries).

Member: adenylyl-sulfate kinase (EC 2.7.1.25); sulfate adenylyltransferase (EC 2.7.7.4). Genes: MET3 (BAUCODRAFT_22883, M2MMY7)
  adenosine 5'-phosphosulfate + ATP = 3'-phosphoadenylyl sulfate + ADP + H(+) [RHEA:24152]
  sulfate + ATP + H(+) = adenosine 5'-phosphosulfate + diphosphate [RHEA:18133]

Pathway: sulfate assimilation (sulfur metabolism) in Baudoinia panamericana UAMH 10762.
